Monobactam biosynthesis - Mycobacterium marseillense
KEGG pathway mmal00261
Organism: Mycobacterium marseillense (Prokaryotes > Bacteria > Actinomycetota > Mycobacterium)
Genes are placed on KEGG's reference pathway by orthology. The organism may not use every step.
Class: Metabolism > Biosynthesis of other secondary metabolites

[Reactions]
* L-4-Hydroxyphenylglycine + L-Arginine + L-Serine => Nocardicin G. 5 ATP + 3 L-4-Hydroxyphenylglycine + L-Arginine + L-Serine + H2O <=> 5 AMP + 5 Diphosphate + Nocardicin G + L-4-Hydroxyphenylglycyl-L-arginine (R10880). Catalysed by MbtH protein: CKJ54_08690.
* L-Aspartate => 4-Phospho-L-aspartate. ATP + L-Aspartate <=> ADP + 4-Phospho-L-aspartate (R00480, EC 2.7.2.4). Catalysed by aspartate kinase: CKJ54_01665.
* Sulfate => Adenylyl sulfate. ATP + Sulfate <=> Diphosphate + Adenylyl sulfate (R00529, EC 2.7.7.4). Catalysed by bifunctional enzyme CysN/CysC: cysC (CKJ54_06475); sulfate adenylyltransferase subunit 2: CKJ54_06470; sulfate adenylyltransferase: sat (CKJ54_05990).
* Pyruvate + L-Aspartate 4-semialdehyde => (2S,4S)-4-Hydroxy-2,3,4,5-tetrahydrodipicolinate. L-Aspartate 4-semialdehyde + Pyruvate <=> (2S,4S)-4-Hydroxy-2,3,4,5-tetrahydrodipicolinate + H2O (R10147, EC 4.3.3.7). Catalysed by 4-hydroxy-tetrahydrodipicolinate synthase: CKJ54_06995, CKJ54_15300, dapA (CKJ54_16255).
* (2S,4S)-4-Hydroxy-2,3,4,5-tetrahydrodipicolinate => 2,3,4,5-Tetrahydrodipicolinate. 2,3,4,5-Tetrahydrodipicolinate + NAD+ + H2O <=> (2S,4S)-4-Hydroxy-2,3,4,5-tetrahydrodipicolinate + NADH + H+ (R04198, EC 1.17.1.8). Catalysed by 4-hydroxy-tetrahydrodipicolinate reductase: CKJ54_16345, CKJ54_16415.
* (2S,4S)-4-Hydroxy-2,3,4,5-tetrahydrodipicolinate => 2,3,4,5-Tetrahydrodipicolinate. 2,3,4,5-Tetrahydrodipicolinate + NADP+ + H2O <=> (2S,4S)-4-Hydroxy-2,3,4,5-tetrahydrodipicolinate + NADPH + H+ (R04199, EC 1.17.1.8). Catalysed by 4-hydroxy-tetrahydrodipicolinate reductase: CKJ54_16345, CKJ54_16415.

[Other genes on the map]
* CKJ54_01670: aspartate-semialdehyde dehydrogenase [K00133; EC 1.2.1.11]
